Organism: Solanum tuberosum
Source: MapMan bin assignment (Mercator4 v7, UniTato)

Genes assigned to this bin (8):
Soltu.DM.03G017650, Soltu.DM.04G036630, Soltu.DM.06G003500, Soltu.DM.06G013160, Soltu.DM.06G031950, Soltu.DM.10G019950, Soltu.DM.10G022890, Soltu.DM.10G026450

MapMan bin: Cytoskeleton organisation > microtubular network > alpha-beta-Tubulin heterodimer > beta-Tubulin component *(TUB)
Identifier: 20.1.1.2
Parent bin: Cytoskeleton organisation > microtubular network > alpha-beta-Tubulin heterodimer
